Pathway: Hedgehog signaling pathway - fly - Cryptotermes secundus (drywood termite)
KEGG pathway csec04341
Organism: Cryptotermes secundus (drywood termite) (Eukaryotes > Animals > Insects > other Insecta)
Derived from the reference map by orthology, which does not show that the pathway is active here.
Class: Environmental Information Processing > Signal transduction

Interactions and regulation (reference wiring, genes placed by orthology)
ptc inhibits smo.
hh activates ptc by binding.
Su(fu) binds ci.
cos binds ci, 111871906 [FU], Pka-C1, CkIalpha/gish/dco and sgg.
sgg activates ci by phosphorylation.
CkIalpha/gish/dco activates ci by phosphorylation.
Pka-C1 activates ci by phosphorylation.
Smurf activates ptc.
111871906 [FU] inhibits Su(fu).
111871906 [FU] activates cos and ci by phosphorylation.
Su(fu) inhibits ci.
cos binds smo.
CkIalpha/gish/dco activates smo by phosphorylation.
Pka-C1 activates smo by phosphorylation.
Gprk2 activates smo by phosphorylation.
The complex of slmb + Cul1 + SkpA + Roc1a ubiquitinates ci.
ci represses expression of 111861966 [SPOP] group (111861966 [SPOP], 111863118 [SPOP], 111864175 [SPOP], 111867445 [SPOP], 111870220 [SPOP]), ptc and 111871985 [EN]/111873665 [EN].
The complex of Cul3 + 111861966 [SPOP] group ubiquitinates ci.
ci induces expression of 111861966 [SPOP] group, ptc and 111871985 [EN]/111873665 [EN].

Genes
ptc (111874295): protein patched [K06225]
smo (111868991): protein smoothened [K06226]
cos (111869852): kinesin-like protein costa isoform X1 [K06227]
111871906: serine/threonine-protein kinase fused isoform X1 [K06228; EC 2.7.11.1]
Pka-C1 (111873749): cAMP-dependent protein kinase catalytic subunit 1 [K04345; EC 2.7.11.11]
CkIalpha (111868180): casein kinase I isoform X1 [K08957; EC 2.7.11.1]
gish (111865195): casein kinase I isoform X1 [K08958; EC 2.7.11.1]
dco (111873129): casein kinase I isoform X1 [K08960; EC 2.7.11.1]
sgg (111863303): glycogen synthase kinase-3 beta isoform X1 [K03083; EC 2.7.11.26]
ci (111874770): transcriptional activator cubitus interruptus [K16799]
Su(fu) (111874520): suppressor of fused homolog isoform X1 [K06229]
slmb (111861980): F-box/WD repeat-containing protein 1A isoform X1 [K03362]
Cul1 (111864182): cullin-1 [K03347]
SkpA (111870551): S-phase kinase-associated protein 1 [K03094]
Roc1a (111870542): RING-box protein 1A [K03868; EC 2.3.2.32]
111861966: protein roadkill [K10523]
111863118: protein roadkill [K10523]
111864175: protein roadkill [K10523]
111867445: protein roadkill [K10523]
rdx (111868245): LOW QUALITY PROTEIN: speckle-type POZ protein
111870220: protein roadkill [K10523]
111871985: homeobox protein engrailed-2a [K09319]
111873665: uncharacterized protein LOC111873665 [K09319]
hh (111864283): sonic hedgehog protein [K06224]
rasp (111864819): protein-cysteine N-palmitoyltransferase Rasp isoform X1 [K24678; EC 2.3.1.-]
disp (111863301): protein dispatched isoform X1 [K24680]
Smurf (111870041): E3 ubiquitin-protein ligase SMURF1 [K04678; EC 2.3.2.26]
Gprk2 (111873812): G protein-coupled receptor kinase 2 isoform X1 [K08291; EC 2.7.11.16]
Cul3 (111869071): cullin-3-A [K03869]
